Formation and hydrolysis of cholesterol esters in Homo sapiens (part 1 of 2)
Subsystem of ecHumanGEM_batch (ecModels, model), a genome-scale metabolic model of Homo sapiens. It holds 298 reactions and 3 genes.

reaction | equation | compartment | EC | gene rule | PMID
HMR_3537 | cholesterol-ester plasma pool -> 0.0001 cholesterol-ester-10,13,16,19-docosa + 0.0001 cholesterol-ester-10,13,16-docosa + 0.0001 cholesterol-ester-10-hepta + 0.0001 cholesterol-ester-11,14,17-eico + 0.0001 cholesterol-ester-11,14-eicosa + 0.0001 cholesterol-ester-11-docose + 0.0001 cholesterol-ester-11-eico + 0.0001 cholesterol-ester-12,15,18,21-tetracosa + 0.0001 cholesterol-ester-13,16,19-doco + 0.0001 cholesterol-ester-13,16-docosa + 0.0001 cholesterol-ester-13-docose + 0.0001 cholesterol-ester-13-eicose + 0.0001 cholesterol-ester-13-octade + 0.0001 cholesterol-ester-15-tetra + 0.0041 cholesterol-ester-4,7,10,13,16,19-doco + 0.0001 cholesterol-ester-4,7,10,13,16-docosa + 0.0071 cholesterol-ester-5,8,11,14,17-eico + 0.0001 cholesterol-ester-5,8,11-eico + 0.0001 cholesterol-ester-5-tetra + 0.0001 cholesterol-ester-6,9,12,15,18,21-tetra + 0.0001 cholesterol-ester-6,9,12,15,18-tetraco + 0.0001 cholesterol-ester-6,9,12,15-octa + 0.0001 cholesterol-ester-6,9-octa + 0.0001 cholesterol-ester-7,10,13,16,19-docosa + 0.0001 cholesterol-ester-7,10,13,16-docosa + 0.0406 cholesterol-ester-7-hexa + 0.0001 cholesterol-ester-7-octade + 0.0001 cholesterol-ester-7-tetrade + 0.0001 cholesterol-ester-8,11,14,17-eico + 0.0001 cholesterol-ester-8,11-eico + 0.0001 cholesterol-ester-9,12,15,18,21-tetra + 0.0001 cholesterol-ester-9,12,15,18-tetraco + 0.0001 cholesterol-ester-9-eicose + 0.0001 cholesterol-ester-9-heptade + 0.0001 cholesterol-ester-9-octa + 0.0001 cholesterol-ester-9-tetrade + 0.0518 cholesterol-ester-arach + 0.0001 cholesterol-ester-cis-vac + 0.005 cholesterol-ester-dihomo-gamma + 0.0001 cholesterol-ester-docosa + 0.0001 cholesterol-ester-eico + 0.0001 cholesterol-ester-gamma-lin + 0.0001 cholesterol-ester-heneico + 0.0001 cholesterol-ester-hepta + 0.0001 cholesterol-ester-hexacosa + 0.0001 cholesterol-ester-hexecose + 0.0001 cholesterol-ester-laur + 0.5254 cholesterol-ester-lin + 0.0061 cholesterol-ester-linolen + 0.0081 cholesterol-ester-myrist + 0.0001 cholesterol-ester-nanode + 0.1958 cholesterol-ester-ol + 0.138 cholesterol-ester-palm + 0.0001 cholesterol-ester-palmn + 0.0001 cholesterol-ester-penta + 0.0132 cholesterol-ester-stea + 0.0001 cholesterol-ester-tetraco + 0.0001 cholesterol-ester-trico + 0.0001 cholesterol-ester-tridec | lysosome | - | - | -
HMR_3584No1: (No1) | cholesterol-ester-10,13,16,19-docosa [lysosome] + H2O [lysosome] + 4.2735e-07 prot_P38571 [cytosol] -> 10,13,16,19-docosatetraenoic acid [lysosome] + cholesterol [lysosome] + H+ [lysosome] | several | - | LIPA | -
HMR_3596No1: (No1) | cholesterol-ester-10,13,16-docosa [lysosome] + H2O [lysosome] + 4.2735e-07 prot_P38571 [cytosol] -> 10,13,16-docosatriynoic acid [lysosome] + cholesterol [lysosome] + H+ [lysosome] | several | - | LIPA | -
HMR_3549No1: (No1) | cholesterol-ester-10-hepta [lysosome] + H2O [lysosome] + 4.2735e-07 prot_P38571 [cytosol] -> (10Z)-heptadecenoic acid [lysosome] + cholesterol [lysosome] + H+ [lysosome] | several | - | LIPA | -
HMR_3582No1: (No1) | cholesterol-ester-11,14,17-eico [lysosome] + H2O [lysosome] + 4.2735e-07 prot_P38571 [cytosol] -> (11Z,14Z,17Z)-eicosatrienoic acid [lysosome] + cholesterol [lysosome] + H+ [lysosome] | several | - | LIPA | -
HMR_3594No1: (No1) | cholesterol-ester-11,14-eicosa [lysosome] + H2O [lysosome] + 4.2735e-07 prot_P38571 [cytosol] -> (11Z,14Z)-eicosadienoic acid [lysosome] + cholesterol [lysosome] + H+ [lysosome] | several | - | LIPA | -
HMR_3568No1: (No1) | cholesterol-ester-11-docose [lysosome] + H2O [lysosome] + 4.2735e-07 prot_P38571 [cytosol] -> cholesterol [lysosome] + cis-cetoleic acid [lysosome] + H+ [lysosome] | several | - | LIPA | -
HMR_3561No1: (No1) | cholesterol-ester-11-eico [lysosome] + H2O [lysosome] + 4.2735e-07 prot_P38571 [cytosol] -> cholesterol [lysosome] + cis-gondoic acid [lysosome] + H+ [lysosome] | several | - | LIPA | -
HMR_3585No1: (No1) | cholesterol-ester-12,15,18,21-tetracosa [lysosome] + H2O [lysosome] + 4.2735e-07 prot_P38571 [cytosol] -> 12,15,18,21-tetracosatetraenoic acid [lysosome] + cholesterol [lysosome] + H+ [lysosome] | several | - | LIPA | -
HMR_3583No1: (No1) | cholesterol-ester-13,16,19-doco [lysosome] + H2O [lysosome] + 4.2735e-07 prot_P38571 [cytosol] -> 13,16,19-docosatrienoic acid [lysosome] + cholesterol [lysosome] + H+ [lysosome] | several | - | LIPA | -
HMR_3595No1: (No1) | cholesterol-ester-13,16-docosa [lysosome] + H2O [lysosome] + 4.2735e-07 prot_P38571 [cytosol] -> (13Z,16Z)-docosadienoic acid [lysosome] + cholesterol [lysosome] + H+ [lysosome] | several | - | LIPA | -
HMR_3567No1: (No1) | cholesterol-ester-13-docose [lysosome] + H2O [lysosome] + 4.2735e-07 prot_P38571 [cytosol] -> cholesterol [lysosome] + cis-erucic acid [lysosome] + H+ [lysosome] | several | - | LIPA | -
HMR_3560No1: (No1) | cholesterol-ester-13-eicose [lysosome] + H2O [lysosome] + 4.2735e-07 prot_P38571 [cytosol] -> (13Z)-eicosenoic acid [lysosome] + cholesterol [lysosome] + H+ [lysosome] | several | - | LIPA | -
HMR_3553No1: (No1) | cholesterol-ester-13-octade [lysosome] + H2O [lysosome] + 4.2735e-07 prot_P38571 [cytosol] -> (13Z)-octadecenoic acid [lysosome] + cholesterol [lysosome] + H+ [lysosome] | several | - | LIPA | -
HMR_3571No1: (No1) | cholesterol-ester-15-tetra [lysosome] + H2O [lysosome] + 4.2735e-07 prot_P38571 [cytosol] -> cholesterol [lysosome] + H+ [lysosome] + nervonic acid [lysosome] | several | - | LIPA | -
HMR_3581No1: (No1) | cholesterol-ester-4,7,10,13,16,19-doco [lysosome] + H2O [lysosome] + 4.2735e-07 prot_P38571 [cytosol] -> cholesterol [lysosome] + DHA [lysosome] + H+ [lysosome] | several | - | LIPA | -
HMR_3593No1: (No1) | cholesterol-ester-4,7,10,13,16-docosa [lysosome] + H2O [lysosome] + 4.2735e-07 prot_P38571 [cytosol] -> (4Z,7Z,10Z,13Z,16Z)-DPA [lysosome] + cholesterol [lysosome] + H+ [lysosome] | several | - | LIPA | -
HMR_3577No1: (No1) | cholesterol-ester-5,8,11,14,17-eico [lysosome] + H2O [lysosome] + 4.2735e-07 prot_P38571 [cytosol] -> cholesterol [lysosome] + EPA [lysosome] + H+ [lysosome] | several | - | LIPA | -
HMR_3564No1: (No1) | cholesterol-ester-5,8,11-eico [lysosome] + H2O [lysosome] + 4.2735e-07 prot_P38571 [cytosol] -> cholesterol [lysosome] + H+ [lysosome] + mead acid [lysosome] | several | - | LIPA | -
HMR_3543No1: (No1) | cholesterol-ester-5-tetra [lysosome] + H2O [lysosome] + 4.2735e-07 prot_P38571 [cytosol] -> cholesterol [lysosome] + H+ [lysosome] + physeteric acid [lysosome] | several | - | LIPA | -
HMR_3580No1: (No1) | cholesterol-ester-6,9,12,15,18,21-tetra [lysosome] + H2O [lysosome] + 4.2735e-07 prot_P38571 [cytosol] -> (6Z,9Z,12Z,15Z,18Z,21Z)-THA [lysosome] + cholesterol [lysosome] + H+ [lysosome] | several | - | LIPA | -
HMR_3592No1: (No1) | cholesterol-ester-6,9,12,15,18-tetraco [lysosome] + H2O [lysosome] + 4.2735e-07 prot_P38571 [cytosol] -> (6Z,9Z,12Z,15Z,18Z)-TPA [lysosome] + cholesterol [lysosome] + H+ [lysosome] | several | - | LIPA | -
HMR_3575No1: (No1) | cholesterol-ester-6,9,12,15-octa [lysosome] + H2O [lysosome] + 4.2735e-07 prot_P38571 [cytosol] -> cholesterol [lysosome] + H+ [lysosome] + stearidonic acid [lysosome] | several | - | LIPA | -
HMR_3557No1: (No1) | cholesterol-ester-6,9-octa [lysosome] + H2O [lysosome] + 4.2735e-07 prot_P38571 [cytosol] -> (6Z,9Z)-octadecadienoic acid [lysosome] + cholesterol [lysosome] + H+ [lysosome] | several | - | LIPA | -
HMR_3578No1: (No1) | cholesterol-ester-7,10,13,16,19-docosa [lysosome] + H2O [lysosome] + 4.2735e-07 prot_P38571 [cytosol] -> cholesterol [lysosome] + DPA [lysosome] + H+ [lysosome] | several | - | LIPA | -
HMR_3590No1: (No1) | cholesterol-ester-7,10,13,16-docosa [lysosome] + H2O [lysosome] + 4.2735e-07 prot_P38571 [cytosol] -> adrenic acid [lysosome] + cholesterol [lysosome] + H+ [lysosome] | several | - | LIPA | -
HMR_3546No1: (No1) | cholesterol-ester-7-hexa [lysosome] + H2O [lysosome] + 4.2735e-07 prot_P38571 [cytosol] -> 7-palmitoleic acid [lysosome] + cholesterol [lysosome] + H+ [lysosome] | several | - | LIPA | -
HMR_3556No1: (No1) | cholesterol-ester-7-octade [lysosome] + H2O [lysosome] + 4.2735e-07 prot_P38571 [cytosol] -> (7Z)-octadecenoic acid [lysosome] + cholesterol [lysosome] + H+ [lysosome] | several | - | LIPA | -
HMR_3542No1: (No1) | cholesterol-ester-7-tetrade [lysosome] + H2O [lysosome] + 4.2735e-07 prot_P38571 [cytosol] -> (7Z)-tetradecenoic acid [lysosome] + cholesterol [lysosome] + H+ [lysosome] | several | - | LIPA | -
HMR_3576No1: (No1) | cholesterol-ester-8,11,14,17-eico [lysosome] + H2O [lysosome] + 4.2735e-07 prot_P38571 [cytosol] -> cholesterol [lysosome] + H+ [lysosome] + omega-3-arachidonic acid [lysosome] | several | - | LIPA | -
HMR_3563No1: (No1) | cholesterol-ester-8,11-eico [lysosome] + H2O [lysosome] + 4.2735e-07 prot_P38571 [cytosol] -> 8,11-eicosadienoic acid [lysosome] + cholesterol [lysosome] + H+ [lysosome] | several | - | LIPA | -
HMR_3579No1: (No1) | cholesterol-ester-9,12,15,18,21-tetra [lysosome] + H2O [lysosome] + 4.2735e-07 prot_P38571 [cytosol] -> (9Z,12Z,15Z,18Z,21Z)-TPA [lysosome] + cholesterol [lysosome] + H+ [lysosome] | several | - | LIPA | -
HMR_3591No1: (No1) | cholesterol-ester-9,12,15,18-tetraco [lysosome] + H2O [lysosome] + 4.2735e-07 prot_P38571 [cytosol] -> (9Z,12Z,15Z,18Z)-TTA [lysosome] + cholesterol [lysosome] + H+ [lysosome] | several | - | LIPA | -
HMR_3562No1: (No1) | cholesterol-ester-9-eicose [lysosome] + H2O [lysosome] + 4.2735e-07 prot_P38571 [cytosol] -> 9-eicosenoic acid [lysosome] + cholesterol [lysosome] + H+ [lysosome] | several | - | LIPA | -
HMR_3550No1: (No1) | cholesterol-ester-9-heptade [lysosome] + H2O [lysosome] + 4.2735e-07 prot_P38571 [cytosol] -> 9-heptadecylenic acid [lysosome] + cholesterol [lysosome] + H+ [lysosome] | several | - | LIPA | -
HMR_3555No1: (No1) | cholesterol-ester-9-octa [lysosome] + H2O [lysosome] + 4.2735e-07 prot_P38571 [cytosol] -> cholesterol [lysosome] + elaidate [lysosome] + H+ [lysosome] | several | - | LIPA | -
HMR_3541No1: (No1) | cholesterol-ester-9-tetrade [lysosome] + H2O [lysosome] + 4.2735e-07 prot_P38571 [cytosol] -> (9E)-tetradecenoic acid [lysosome] + cholesterol [lysosome] + H+ [lysosome] | several | - | LIPA | -
HMR_3589No1: (No1) | cholesterol-ester-arach [lysosome] + H2O [lysosome] + 4.2735e-07 prot_P38571 [cytosol] -> arachidonate [lysosome] + cholesterol [lysosome] + H+ [lysosome] | several | - | LIPA | -
HMR_3554No1: (No1) | cholesterol-ester-cis-vac [lysosome] + H2O [lysosome] + 4.2735e-07 prot_P38571 [cytosol] -> cholesterol [lysosome] + cis-vaccenic acid [lysosome] + H+ [lysosome] | several | - | LIPA | -
HMR_3588No1: (No1) | cholesterol-ester-dihomo-gamma [lysosome] + H2O [lysosome] + 4.2735e-07 prot_P38571 [cytosol] -> cholesterol [lysosome] + dihomo-gamma-linolenate [lysosome] + H+ [lysosome] | several | - | LIPA | -
HMR_3566No1: (No1) | cholesterol-ester-docosa [lysosome] + H2O [lysosome] + 4.2735e-07 prot_P38571 [cytosol] -> behenic acid [lysosome] + cholesterol [lysosome] + H+ [lysosome] | several | - | LIPA | -
HMR_3559No1: (No1) | cholesterol-ester-eico [lysosome] + H2O [lysosome] + 4.2735e-07 prot_P38571 [cytosol] -> cholesterol [lysosome] + eicosanoate [lysosome] + H+ [lysosome] | several | - | LIPA | -
HMR_3587No1: (No1) | cholesterol-ester-gamma-lin [lysosome] + H2O [lysosome] + 4.2735e-07 prot_P38571 [cytosol] -> cholesterol [lysosome] + gamma-linolenate [lysosome] + H+ [lysosome] | several | - | LIPA | -
HMR_3565No1: (No1) | cholesterol-ester-heneico [lysosome] + H2O [lysosome] + 4.2735e-07 prot_P38571 [cytosol] -> cholesterol [lysosome] + H+ [lysosome] + henicosanoic acid [lysosome] | several | - | LIPA | -
HMR_3548No1: (No1) | cholesterol-ester-hepta [lysosome] + H2O [lysosome] + 4.2735e-07 prot_P38571 [cytosol] -> cholesterol [lysosome] + H+ [lysosome] + margaric acid [lysosome] | several | - | LIPA | -
HMR_3572No1: (No1) | cholesterol-ester-hexacosa [lysosome] + H2O [lysosome] + 4.2735e-07 prot_P38571 [cytosol] -> cerotic acid [lysosome] + cholesterol [lysosome] + H+ [lysosome] | several | - | LIPA | -
HMR_3573No1: (No1) | cholesterol-ester-hexecose [lysosome] + H2O [lysosome] + 4.2735e-07 prot_P38571 [cytosol] -> cholesterol [lysosome] + H+ [lysosome] + ximenic acid [lysosome] | several | - | LIPA | -
HMR_3538No1: (No1) | cholesterol-ester-laur [lysosome] + H2O [lysosome] + 4.2735e-07 prot_P38571 [cytosol] -> cholesterol [lysosome] + H+ [lysosome] + lauric acid [lysosome] | several | - | LIPA | -
HMR_3586No1: (No1) | cholesterol-ester-lin [lysosome] + H2O [lysosome] + 4.2735e-07 prot_P38571 [cytosol] -> cholesterol [lysosome] + H+ [lysosome] + linoleate [lysosome] | several | - | LIPA | -
HMR_3574No1: (No1) | cholesterol-ester-linolen [lysosome] + H2O [lysosome] + 4.2735e-07 prot_P38571 [cytosol] -> cholesterol [lysosome] + H+ [lysosome] + linolenate [lysosome] | several | - | LIPA | -
HMR_3540No1: (No1) | cholesterol-ester-myrist [lysosome] + H2O [lysosome] + 4.2735e-07 prot_P38571 [cytosol] -> cholesterol [lysosome] + H+ [lysosome] + myristic acid [lysosome] | several | - | LIPA | -
HMR_3622 | cholesterol-ester plasma pool -> 0.0001 cholesterol-ester-10,13,16,19-docosa + 0.0001 cholesterol-ester-10,13,16-docosa + 0.0001 cholesterol-ester-10-hepta + 0.0001 cholesterol-ester-11,14,17-eico + 0.0001 cholesterol-ester-11,14-eicosa + 0.0001 cholesterol-ester-11-docose + 0.0001 cholesterol-ester-11-eico + 0.0001 cholesterol-ester-12,15,18,21-tetracosa + 0.0001 cholesterol-ester-13,16,19-doco + 0.0001 cholesterol-ester-13,16-docosa + 0.0001 cholesterol-ester-13-docose + 0.0001 cholesterol-ester-13-eicose + 0.0001 cholesterol-ester-13-octade + 0.0001 cholesterol-ester-15-tetra + 0.0041 cholesterol-ester-4,7,10,13,16,19-doco + 0.0001 cholesterol-ester-4,7,10,13,16-docosa + 0.0071 cholesterol-ester-5,8,11,14,17-eico + 0.0001 cholesterol-ester-5,8,11-eico + 0.0001 cholesterol-ester-5-tetra + 0.0001 cholesterol-ester-6,9,12,15,18,21-tetra + 0.0001 cholesterol-ester-6,9,12,15,18-tetraco + 0.0001 cholesterol-ester-6,9,12,15-octa + 0.0001 cholesterol-ester-6,9-octa + 0.0001 cholesterol-ester-7,10,13,16,19-docosa + 0.0001 cholesterol-ester-7,10,13,16-docosa + 0.0406 cholesterol-ester-7-hexa + 0.0001 cholesterol-ester-7-octade + 0.0001 cholesterol-ester-7-tetrade + 0.0001 cholesterol-ester-8,11,14,17-eico + 0.0001 cholesterol-ester-8,11-eico + 0.0001 cholesterol-ester-9,12,15,18,21-tetra + 0.0001 cholesterol-ester-9,12,15,18-tetraco + 0.0001 cholesterol-ester-9-eicose + 0.0001 cholesterol-ester-9-heptade + 0.0001 cholesterol-ester-9-octa + 0.0001 cholesterol-ester-9-tetrade + 0.0518 cholesterol-ester-arach + 0.0001 cholesterol-ester-cis-vac + 0.005 cholesterol-ester-dihomo-gamma + 0.0001 cholesterol-ester-docosa + 0.0001 cholesterol-ester-eico + 0.0001 cholesterol-ester-gamma-lin + 0.0001 cholesterol-ester-heneico + 0.0001 cholesterol-ester-hepta + 0.0001 cholesterol-ester-hexacosa + 0.0001 cholesterol-ester-hexecose + 0.0001 cholesterol-ester-laur + 0.5254 cholesterol-ester-lin + 0.0061 cholesterol-ester-linolen + 0.0081 cholesterol-ester-myrist + 0.0001 cholesterol-ester-nanode + 0.1958 cholesterol-ester-ol + 0.138 cholesterol-ester-palm + 0.0001 cholesterol-ester-palmn + 0.0001 cholesterol-ester-penta + 0.0132 cholesterol-ester-stea + 0.0001 cholesterol-ester-tetraco + 0.0001 cholesterol-ester-trico + 0.0001 cholesterol-ester-tridec | endoplasmic reticulum | - | - | -
HMR_3622_REV: (reversible) | 0.0001 cholesterol-ester-10,13,16,19-docosa + 0.0001 cholesterol-ester-10,13,16-docosa + 0.0001 cholesterol-ester-10-hepta + 0.0001 cholesterol-ester-11,14,17-eico + 0.0001 cholesterol-ester-11,14-eicosa + 0.0001 cholesterol-ester-11-docose + 0.0001 cholesterol-ester-11-eico + 0.0001 cholesterol-ester-12,15,18,21-tetracosa + 0.0001 cholesterol-ester-13,16,19-doco + 0.0001 cholesterol-ester-13,16-docosa + 0.0001 cholesterol-ester-13-docose + 0.0001 cholesterol-ester-13-eicose + 0.0001 cholesterol-ester-13-octade + 0.0001 cholesterol-ester-15-tetra + 0.0041 cholesterol-ester-4,7,10,13,16,19-doco + 0.0001 cholesterol-ester-4,7,10,13,16-docosa + 0.0071 cholesterol-ester-5,8,11,14,17-eico + 0.0001 cholesterol-ester-5,8,11-eico + 0.0001 cholesterol-ester-5-tetra + 0.0001 cholesterol-ester-6,9,12,15,18,21-tetra + 0.0001 cholesterol-ester-6,9,12,15,18-tetraco + 0.0001 cholesterol-ester-6,9,12,15-octa + 0.0001 cholesterol-ester-6,9-octa + 0.0001 cholesterol-ester-7,10,13,16,19-docosa + 0.0001 cholesterol-ester-7,10,13,16-docosa + 0.0406 cholesterol-ester-7-hexa + 0.0001 cholesterol-ester-7-octade + 0.0001 cholesterol-ester-7-tetrade + 0.0001 cholesterol-ester-8,11,14,17-eico + 0.0001 cholesterol-ester-8,11-eico + 0.0001 cholesterol-ester-9,12,15,18,21-tetra + 0.0001 cholesterol-ester-9,12,15,18-tetraco + 0.0001 cholesterol-ester-9-eicose + 0.0001 cholesterol-ester-9-heptade + 0.0001 cholesterol-ester-9-octa + 0.0001 cholesterol-ester-9-tetrade + 0.0518 cholesterol-ester-arach + 0.0001 cholesterol-ester-cis-vac + 0.005 cholesterol-ester-dihomo-gamma + 0.0001 cholesterol-ester-docosa + 0.0001 cholesterol-ester-eico + 0.0001 cholesterol-ester-gamma-lin + 0.0001 cholesterol-ester-heneico + 0.0001 cholesterol-ester-hepta + 0.0001 cholesterol-ester-hexacosa + 0.0001 cholesterol-ester-hexecose + 0.0001 cholesterol-ester-laur + 0.5254 cholesterol-ester-lin + 0.0061 cholesterol-ester-linolen + 0.0081 cholesterol-ester-myrist + 0.0001 cholesterol-ester-nanode + 0.1958 cholesterol-ester-ol + 0.138 cholesterol-ester-palm + 0.0001 cholesterol-ester-palmn + 0.0001 cholesterol-ester-penta + 0.0132 cholesterol-ester-stea + 0.0001 cholesterol-ester-tetraco + 0.0001 cholesterol-ester-trico + 0.0001 cholesterol-ester-tridec -> cholesterol-ester plasma pool | endoplasmic reticulum | - | - | -
HMR_3730No1: (No1) | cholesterol-ester-10,13,16,19-docosa [endoplasmic reticulum] + H2O [endoplasmic reticulum] + 4.2735e-07 prot_P38571 [cytosol] -> 10,13,16,19-docosatetraenoic acid [endoplasmic reticulum] + cholesterol [endoplasmic reticulum] + H+ [endoplasmic reticulum] | several | - | LIPA | -
arm_HMR_3625: (arm) | cholesterol + lauroyl-CoA -> pmet_HMR_3625 | endoplasmic reticulum | - | SOAT1 or SOAT2 | -
HMR_3625No1: (No1) | pmet_HMR_3625 [endoplasmic reticulum] + 1.4172e-07 prot_P35610 [cytosol] -> cholesterol-ester-laur [endoplasmic reticulum] + CoA [endoplasmic reticulum] | several | - | SOAT1 | -
HMR_3684No1: (No1) | cholesterol-ester-laur [endoplasmic reticulum] + H2O [endoplasmic reticulum] + 4.2735e-07 prot_P38571 [cytosol] -> cholesterol [endoplasmic reticulum] + H+ [endoplasmic reticulum] + lauric acid [endoplasmic reticulum] | several | - | LIPA | -
arm_HMR_3626: (arm) | cholesterol + tridecanoyl-CoA -> pmet_HMR_3626 | endoplasmic reticulum | - | SOAT1 or SOAT2 | -
HMR_3626No1: (No1) | 1.4172e-07 prot_P35610 [cytosol] + pmet_HMR_3626 [endoplasmic reticulum] -> cholesterol-ester-tridec [endoplasmic reticulum] + CoA [endoplasmic reticulum] | several | - | SOAT1 | -
HMR_3685No1: (No1) | cholesterol-ester-tridec [endoplasmic reticulum] + H2O [endoplasmic reticulum] + 4.2735e-07 prot_P38571 [cytosol] -> cholesterol [endoplasmic reticulum] + H+ [endoplasmic reticulum] + tridecylic acid [endoplasmic reticulum] | several | - | LIPA | -
arm_HMR_3627: (arm) | cholesterol + myristoyl-CoA -> pmet_HMR_3627 | endoplasmic reticulum | - | SOAT1 or SOAT2 | -
HMR_3627No1: (No1) | 1.4172e-07 prot_P35610 [cytosol] + pmet_HMR_3627 [endoplasmic reticulum] -> cholesterol-ester-myrist [endoplasmic reticulum] + CoA [endoplasmic reticulum] | several | - | SOAT1 | -
HMR_3686No1: (No1) | cholesterol-ester-myrist [endoplasmic reticulum] + H2O [endoplasmic reticulum] + 4.2735e-07 prot_P38571 [cytosol] -> cholesterol [endoplasmic reticulum] + H+ [endoplasmic reticulum] + myristic acid [endoplasmic reticulum] | several | - | LIPA | -
arm_HMR_3628: (arm) | (9E)-tetradecenoyl-CoA + cholesterol -> pmet_HMR_3628 | endoplasmic reticulum | - | SOAT1 or SOAT2 | -
HMR_3628No1: (No1) | 1.4172e-07 prot_P35610 [cytosol] + pmet_HMR_3628 [endoplasmic reticulum] -> cholesterol-ester-9-tetrade [endoplasmic reticulum] + CoA [endoplasmic reticulum] | several | - | SOAT1 | -
HMR_3687No1: (No1) | cholesterol-ester-9-tetrade [endoplasmic reticulum] + H2O [endoplasmic reticulum] + 4.2735e-07 prot_P38571 [cytosol] -> (9E)-tetradecenoic acid [endoplasmic reticulum] + cholesterol [endoplasmic reticulum] + H+ [endoplasmic reticulum] | several | - | LIPA | -
arm_HMR_3629: (arm) | (7Z)-tetradecenoyl-CoA + cholesterol -> pmet_HMR_3629 | endoplasmic reticulum | - | SOAT1 or SOAT2 | -
HMR_3629No1: (No1) | 1.4172e-07 prot_P35610 [cytosol] + pmet_HMR_3629 [endoplasmic reticulum] -> cholesterol-ester-7-tetrade [endoplasmic reticulum] + CoA [endoplasmic reticulum] | several | - | SOAT1 | -
HMR_3688No1: (No1) | cholesterol-ester-7-tetrade [endoplasmic reticulum] + H2O [endoplasmic reticulum] + 4.2735e-07 prot_P38571 [cytosol] -> (7Z)-tetradecenoic acid [endoplasmic reticulum] + cholesterol [endoplasmic reticulum] + H+ [endoplasmic reticulum] | several | - | LIPA | -
arm_HMR_3630: (arm) | 5-tetradecenoyl-CoA + cholesterol -> pmet_HMR_3630 | endoplasmic reticulum | - | SOAT1 or SOAT2 | -
HMR_3630No1: (No1) | 1.4172e-07 prot_P35610 [cytosol] + pmet_HMR_3630 [endoplasmic reticulum] -> cholesterol-ester-5-tetra [endoplasmic reticulum] + CoA [endoplasmic reticulum] | several | - | SOAT1 | -
HMR_3689No1: (No1) | cholesterol-ester-5-tetra [endoplasmic reticulum] + H2O [endoplasmic reticulum] + 4.2735e-07 prot_P38571 [cytosol] -> cholesterol [endoplasmic reticulum] + H+ [endoplasmic reticulum] + physeteric acid [endoplasmic reticulum] | several | - | LIPA | -
arm_HMR_3631: (arm) | cholesterol + pentadecanoyl-CoA -> pmet_HMR_3631 | endoplasmic reticulum | - | SOAT1 or SOAT2 | -
HMR_3631No1: (No1) | 1.4172e-07 prot_P35610 [cytosol] + pmet_HMR_3631 [endoplasmic reticulum] -> cholesterol-ester-penta [endoplasmic reticulum] + CoA [endoplasmic reticulum] | several | - | SOAT1 | -
HMR_3690No1: (No1) | cholesterol-ester-penta [endoplasmic reticulum] + H2O [endoplasmic reticulum] + 4.2735e-07 prot_P38571 [cytosol] -> cholesterol [endoplasmic reticulum] + H+ [endoplasmic reticulum] + pentadecylic acid [endoplasmic reticulum] | several | - | LIPA | -
arm_HMR_3632: (arm) | cholesterol + palmitoyl-CoA -> pmet_HMR_3632 | endoplasmic reticulum | - | SOAT1 or SOAT2 | -
HMR_3632No1: (No1) | 1.4172e-07 prot_P35610 [cytosol] + pmet_HMR_3632 [endoplasmic reticulum] -> cholesterol-ester-palm [endoplasmic reticulum] + CoA [endoplasmic reticulum] | several | - | SOAT1 | -
HMR_3691No1: (No1) | cholesterol-ester-palm [endoplasmic reticulum] + H2O [endoplasmic reticulum] + 4.2735e-07 prot_P38571 [cytosol] -> cholesterol [endoplasmic reticulum] + H+ [endoplasmic reticulum] + palmitate [endoplasmic reticulum] | several | - | LIPA | -
arm_HMR_3633: (arm) | 7-hexadecenoyl-CoA + cholesterol -> pmet_HMR_3633 | endoplasmic reticulum | - | SOAT1 or SOAT2 | -
HMR_3633No1: (No1) | 1.4172e-07 prot_P35610 [cytosol] + pmet_HMR_3633 [endoplasmic reticulum] -> cholesterol-ester-7-hexa [endoplasmic reticulum] + CoA [endoplasmic reticulum] | several | - | SOAT1 | -
HMR_3692No1: (No1) | cholesterol-ester-7-hexa [endoplasmic reticulum] + H2O [endoplasmic reticulum] + 4.2735e-07 prot_P38571 [cytosol] -> 7-palmitoleic acid [endoplasmic reticulum] + cholesterol [endoplasmic reticulum] + H+ [endoplasmic reticulum] | several | - | LIPA | -
arm_HMR_3634: (arm) | cholesterol + palmitoleoyl-CoA -> pmet_HMR_3634 | endoplasmic reticulum | - | SOAT1 or SOAT2 | -
HMR_3634No1: (No1) | 1.4172e-07 prot_P35610 [cytosol] + pmet_HMR_3634 [endoplasmic reticulum] -> cholesterol-ester-palmn [endoplasmic reticulum] + CoA [endoplasmic reticulum] | several | - | SOAT1 | -
HMR_3693No1: (No1) | cholesterol-ester-palmn [endoplasmic reticulum] + H2O [endoplasmic reticulum] + 4.2735e-07 prot_P38571 [cytosol] -> cholesterol [endoplasmic reticulum] + H+ [endoplasmic reticulum] + palmitolate [endoplasmic reticulum] | several | - | LIPA | -
arm_HMR_3635: (arm) | cholesterol + heptadecanoyl-CoA -> pmet_HMR_3635 | endoplasmic reticulum | - | SOAT1 or SOAT2 | -
HMR_3635No1: (No1) | 1.4172e-07 prot_P35610 [cytosol] + pmet_HMR_3635 [endoplasmic reticulum] -> cholesterol-ester-hepta [endoplasmic reticulum] + CoA [endoplasmic reticulum] | several | - | SOAT1 | -
HMR_3694No1: (No1) | cholesterol-ester-hepta [endoplasmic reticulum] + H2O [endoplasmic reticulum] + 4.2735e-07 prot_P38571 [cytosol] -> cholesterol [endoplasmic reticulum] + H+ [endoplasmic reticulum] + margaric acid [endoplasmic reticulum] | several | - | LIPA | -
arm_HMR_3636: (arm) | (10Z)-heptadecenoyl-CoA + cholesterol -> pmet_HMR_3636 | endoplasmic reticulum | - | SOAT1 or SOAT2 | -
HMR_3636No1: (No1) | 1.4172e-07 prot_P35610 [cytosol] + pmet_HMR_3636 [endoplasmic reticulum] -> cholesterol-ester-10-hepta [endoplasmic reticulum] + CoA [endoplasmic reticulum] | several | - | SOAT1 | -
HMR_3695No1: (No1) | cholesterol-ester-10-hepta [endoplasmic reticulum] + H2O [endoplasmic reticulum] + 4.2735e-07 prot_P38571 [cytosol] -> (10Z)-heptadecenoic acid [endoplasmic reticulum] + cholesterol [endoplasmic reticulum] + H+ [endoplasmic reticulum] | several | - | LIPA | -
arm_HMR_3637: (arm) | 9-heptadecenoyl-CoA + cholesterol -> pmet_HMR_3637 | endoplasmic reticulum | - | SOAT1 or SOAT2 | -
HMR_3637No1: (No1) | 1.4172e-07 prot_P35610 [cytosol] + pmet_HMR_3637 [endoplasmic reticulum] -> cholesterol-ester-9-heptade [endoplasmic reticulum] + CoA [endoplasmic reticulum] | several | - | SOAT1 | -
HMR_3696No1: (No1) | cholesterol-ester-9-heptade [endoplasmic reticulum] + H2O [endoplasmic reticulum] + 4.2735e-07 prot_P38571 [cytosol] -> 9-heptadecylenic acid [endoplasmic reticulum] + cholesterol [endoplasmic reticulum] + H+ [endoplasmic reticulum] | several | - | LIPA | -
arm_HMR_3638: (arm) | cholesterol + stearoyl-CoA -> pmet_HMR_3638 | endoplasmic reticulum | - | SOAT1 or SOAT2 | -
HMR_3638No1: (No1) | 1.4172e-07 prot_P35610 [cytosol] + pmet_HMR_3638 [endoplasmic reticulum] -> cholesterol-ester-stea [endoplasmic reticulum] + CoA [endoplasmic reticulum] | several | - | SOAT1 | -
HMR_3697No1: (No1) | cholesterol-ester-stea [endoplasmic reticulum] + H2O [endoplasmic reticulum] + 4.2735e-07 prot_P38571 [cytosol] -> cholesterol [endoplasmic reticulum] + H+ [endoplasmic reticulum] + stearate [endoplasmic reticulum] | several | - | LIPA | -
arm_HMR_3639: (arm) | (13Z)-octadecenoyl-CoA + cholesterol -> pmet_HMR_3639 | endoplasmic reticulum | - | SOAT1 or SOAT2 | -
HMR_3639No1: (No1) | 1.4172e-07 prot_P35610 [cytosol] + pmet_HMR_3639 [endoplasmic reticulum] -> cholesterol-ester-13-octade [endoplasmic reticulum] + CoA [endoplasmic reticulum] | several | - | SOAT1 | -
HMR_3698No1: (No1) | cholesterol-ester-13-octade [endoplasmic reticulum] + H2O [endoplasmic reticulum] + 4.2735e-07 prot_P38571 [cytosol] -> (13Z)-octadecenoic acid [endoplasmic reticulum] + cholesterol [endoplasmic reticulum] + H+ [endoplasmic reticulum] | several | - | LIPA | -
arm_HMR_3640: (arm) | cholesterol + cis-vaccenoyl-CoA -> pmet_HMR_3640 | endoplasmic reticulum | - | SOAT1 or SOAT2 | -
HMR_3640No1: (No1) | 1.4172e-07 prot_P35610 [cytosol] + pmet_HMR_3640 [endoplasmic reticulum] -> cholesterol-ester-cis-vac [endoplasmic reticulum] + CoA [endoplasmic reticulum] | several | - | SOAT1 | -
HMR_3699No1: (No1) | cholesterol-ester-cis-vac [endoplasmic reticulum] + H2O [endoplasmic reticulum] + 4.2735e-07 prot_P38571 [cytosol] -> cholesterol [endoplasmic reticulum] + cis-vaccenic acid [endoplasmic reticulum] + H+ [endoplasmic reticulum] | several | - | LIPA | -
arm_HMR_3641: (arm) | cholesterol + oleoyl-CoA -> pmet_HMR_3641 | endoplasmic reticulum | - | SOAT1 or SOAT2 | -
HMR_3641No1: (No1) | 1.4172e-07 prot_P35610 [cytosol] + pmet_HMR_3641 [endoplasmic reticulum] -> cholesterol-ester-ol [endoplasmic reticulum] + CoA [endoplasmic reticulum] | several | - | SOAT1 | -
HMR_3700No1: (No1) | cholesterol-ester-ol [endoplasmic reticulum] + H2O [endoplasmic reticulum] + 4.2735e-07 prot_P38571 [cytosol] -> cholesterol [endoplasmic reticulum] + H+ [endoplasmic reticulum] + oleate [endoplasmic reticulum] | several | - | LIPA | -
arm_HMR_3642: (arm) | (9E)-octadecenoyl-CoA + cholesterol -> pmet_HMR_3642 | endoplasmic reticulum | - | SOAT1 or SOAT2 | -
HMR_3642No1: (No1) | 1.4172e-07 prot_P35610 [cytosol] + pmet_HMR_3642 [endoplasmic reticulum] -> cholesterol-ester-9-octa [endoplasmic reticulum] + CoA [endoplasmic reticulum] | several | - | SOAT1 | -
HMR_3701No1: (No1) | cholesterol-ester-9-octa [endoplasmic reticulum] + H2O [endoplasmic reticulum] + 4.2735e-07 prot_P38571 [cytosol] -> cholesterol [endoplasmic reticulum] + elaidate [endoplasmic reticulum] + H+ [endoplasmic reticulum] | several | - | LIPA | -
arm_HMR_3643: (arm) | (7Z)-octadecenoyl-CoA + cholesterol -> pmet_HMR_3643 | endoplasmic reticulum | - | SOAT1 or SOAT2 | -
HMR_3643No1: (No1) | 1.4172e-07 prot_P35610 [cytosol] + pmet_HMR_3643 [endoplasmic reticulum] -> cholesterol-ester-7-octade [endoplasmic reticulum] + CoA [endoplasmic reticulum] | several | - | SOAT1 | -
HMR_3702No1: (No1) | cholesterol-ester-7-octade [endoplasmic reticulum] + H2O [endoplasmic reticulum] + 4.2735e-07 prot_P38571 [cytosol] -> (7Z)-octadecenoic acid [endoplasmic reticulum] + cholesterol [endoplasmic reticulum] + H+ [endoplasmic reticulum] | several | - | LIPA | -
arm_HMR_3644: (arm) | (6Z,9Z)-octadecadienoyl-CoA + cholesterol -> pmet_HMR_3644 | endoplasmic reticulum | - | SOAT1 or SOAT2 | -
HMR_3644No1: (No1) | 1.4172e-07 prot_P35610 [cytosol] + pmet_HMR_3644 [endoplasmic reticulum] -> cholesterol-ester-6,9-octa [endoplasmic reticulum] + CoA [endoplasmic reticulum] | several | - | SOAT1 | -
HMR_3703No1: (No1) | cholesterol-ester-6,9-octa [endoplasmic reticulum] + H2O [endoplasmic reticulum] + 4.2735e-07 prot_P38571 [cytosol] -> (6Z,9Z)-octadecadienoic acid [endoplasmic reticulum] + cholesterol [endoplasmic reticulum] + H+ [endoplasmic reticulum] | several | - | LIPA | -
arm_HMR_3645: (arm) | cholesterol + nonadecanoyl-CoA -> pmet_HMR_3645 | endoplasmic reticulum | - | SOAT1 or SOAT2 | -
HMR_3645No1: (No1) | 1.4172e-07 prot_P35610 [cytosol] + pmet_HMR_3645 [endoplasmic reticulum] -> cholesterol-ester-nanode [endoplasmic reticulum] + CoA [endoplasmic reticulum] | several | - | SOAT1 | -
HMR_3704No1: (No1) | cholesterol-ester-nanode [endoplasmic reticulum] + H2O [endoplasmic reticulum] + 4.2735e-07 prot_P38571 [cytosol] -> cholesterol [endoplasmic reticulum] + H+ [endoplasmic reticulum] + nonadecylic acid [endoplasmic reticulum] | several | - | LIPA | -
arm_HMR_3646: (arm) | cholesterol + eicosanoyl-CoA -> pmet_HMR_3646 | endoplasmic reticulum | - | SOAT1 or SOAT2 | -
HMR_3646No1: (No1) | 1.4172e-07 prot_P35610 [cytosol] + pmet_HMR_3646 [endoplasmic reticulum] -> cholesterol-ester-eico [endoplasmic reticulum] + CoA [endoplasmic reticulum] | several | - | SOAT1 | -
HMR_3705No1: (No1) | cholesterol-ester-eico [endoplasmic reticulum] + H2O [endoplasmic reticulum] + 4.2735e-07 prot_P38571 [cytosol] -> cholesterol [endoplasmic reticulum] + eicosanoate [endoplasmic reticulum] + H+ [endoplasmic reticulum] | several | - | LIPA | -
arm_HMR_3647: (arm) | (13Z)-eicosenoyl-CoA + cholesterol -> pmet_HMR_3647 | endoplasmic reticulum | - | SOAT1 or SOAT2 | -
HMR_3647No1: (No1) | 1.4172e-07 prot_P35610 [cytosol] + pmet_HMR_3647 [endoplasmic reticulum] -> cholesterol-ester-13-eicose [endoplasmic reticulum] + CoA [endoplasmic reticulum] | several | - | SOAT1 | -
HMR_3706No1: (No1) | cholesterol-ester-13-eicose [endoplasmic reticulum] + H2O [endoplasmic reticulum] + 4.2735e-07 prot_P38571 [cytosol] -> (13Z)-eicosenoic acid [endoplasmic reticulum] + cholesterol [endoplasmic reticulum] + H+ [endoplasmic reticulum] | several | - | LIPA | -
arm_HMR_3648: (arm) | (11Z)-eicosenoyl-CoA + cholesterol -> pmet_HMR_3648 | endoplasmic reticulum | - | SOAT1 or SOAT2 | -
HMR_3648No1: (No1) | 1.4172e-07 prot_P35610 [cytosol] + pmet_HMR_3648 [endoplasmic reticulum] -> cholesterol-ester-11-eico [endoplasmic reticulum] + CoA [endoplasmic reticulum] | several | - | SOAT1 | -
HMR_3707No1: (No1) | cholesterol-ester-11-eico [endoplasmic reticulum] + H2O [endoplasmic reticulum] + 4.2735e-07 prot_P38571 [cytosol] -> cholesterol [endoplasmic reticulum] + cis-gondoic acid [endoplasmic reticulum] + H+ [endoplasmic reticulum] | several | - | LIPA | -
arm_HMR_3649: (arm) | 9-eicosenoyl-CoA + cholesterol -> pmet_HMR_3649 | endoplasmic reticulum | - | SOAT1 or SOAT2 | -
HMR_3649No1: (No1) | 1.4172e-07 prot_P35610 [cytosol] + pmet_HMR_3649 [endoplasmic reticulum] -> cholesterol-ester-9-eicose [endoplasmic reticulum] + CoA [endoplasmic reticulum] | several | - | SOAT1 | -
HMR_3708No1: (No1) | cholesterol-ester-9-eicose [endoplasmic reticulum] + H2O [endoplasmic reticulum] + 4.2735e-07 prot_P38571 [cytosol] -> 9-eicosenoic acid [endoplasmic reticulum] + cholesterol [endoplasmic reticulum] + H+ [endoplasmic reticulum] | several | - | LIPA | -
arm_HMR_3650: (arm) | (8Z,11Z)-eicosadienoyl-CoA + cholesterol -> pmet_HMR_3650 | endoplasmic reticulum | - | SOAT1 or SOAT2 | -
HMR_3650No1: (No1) | 1.4172e-07 prot_P35610 [cytosol] + pmet_HMR_3650 [endoplasmic reticulum] -> cholesterol-ester-8,11-eico [endoplasmic reticulum] + CoA [endoplasmic reticulum] | several | - | SOAT1 | -
HMR_3709No1: (No1) | cholesterol-ester-8,11-eico [endoplasmic reticulum] + H2O [endoplasmic reticulum] + 4.2735e-07 prot_P38571 [cytosol] -> 8,11-eicosadienoic acid [endoplasmic reticulum] + cholesterol [endoplasmic reticulum] + H+ [endoplasmic reticulum] | several | - | LIPA | -
arm_HMR_3651: (arm) | (5Z,8Z,11Z)-eicosatrienoyl-CoA + cholesterol -> pmet_HMR_3651 | endoplasmic reticulum | - | SOAT1 or SOAT2 | -
HMR_3651No1: (No1) | 1.4172e-07 prot_P35610 [cytosol] + pmet_HMR_3651 [endoplasmic reticulum] -> cholesterol-ester-5,8,11-eico [endoplasmic reticulum] + CoA [endoplasmic reticulum] | several | - | SOAT1 | -
HMR_3710No1: (No1) | cholesterol-ester-5,8,11-eico [endoplasmic reticulum] + H2O [endoplasmic reticulum] + 4.2735e-07 prot_P38571 [cytosol] -> cholesterol [endoplasmic reticulum] + H+ [endoplasmic reticulum] + mead acid [endoplasmic reticulum] | several | - | LIPA | -